Clusters of the STRING functional association network
Organism: Tilletiaria anomala UBC 951

Mixed, incl. AAA domain, and MAPK signaling pathway - plant: K437DRAFT_236442, K437DRAFT_220665, K437DRAFT_219544, K437DRAFT_266228, K437DRAFT_4743
Mixed, incl. Indoleamine 2,3-dioxygenase, and RhoGEF domain: K437DRAFT_56995, K437DRAFT_259080, K437DRAFT_221976, K437DRAFT_254050, K437DRAFT_71140
Mixed, incl. Magnesium ion transport, and Endoplasmic reticulum tubular network organization: SEY1, K437DRAFT_259843, K437DRAFT_260152, K437DRAFT_240439, K437DRAFT_258032, K437DRAFT_258562, K437DRAFT_257373, K437DRAFT_223699, K437DRAFT_255756, K437DRAFT_262357, K437DRAFT_256493, K437DRAFT_255428, K437DRAFT_265562, K437DRAFT_70482, K437DRAFT_220061, K437DRAFT_253501, K437DRAFT_272745, K437DRAFT_243477, K437DRAFT_253978, K437DRAFT_253437, K437DRAFT_253389, K437DRAFT_94759
Mixed, incl. Endoplasmic reticulum tubular network organization, and Lipid droplet formation: SEY1, K437DRAFT_259843, K437DRAFT_260152, K437DRAFT_240439, K437DRAFT_258032, K437DRAFT_257373, K437DRAFT_265562, K437DRAFT_70482, K437DRAFT_253501, K437DRAFT_272745, K437DRAFT_243477, K437DRAFT_253978, K437DRAFT_253437, K437DRAFT_253389
Mixed, incl. Septin ring assembly, and Lipid droplet formation: SEY1, K437DRAFT_240439, K437DRAFT_258032, K437DRAFT_257373, K437DRAFT_265562, K437DRAFT_253501
Regulation of actin filament organization, and Actin: K437DRAFT_259577, K437DRAFT_251097, K437DRAFT_259262, K437DRAFT_240435, K437DRAFT_259532, K437DRAFT_279355, K437DRAFT_259654, K437DRAFT_270557, K437DRAFT_259229, K437DRAFT_239486, K437DRAFT_152102, K437DRAFT_257013, K437DRAFT_256912, K437DRAFT_256569, K437DRAFT_257437, K437DRAFT_256188, K437DRAFT_257280, K437DRAFT_125360, K437DRAFT_256008, K437DRAFT_100561, K437DRAFT_273691, K437DRAFT_211264, K437DRAFT_255823, K437DRAFT_255477, K437DRAFT_254834, K437DRAFT_253195, K437DRAFT_72664, K437DRAFT_254799, K437DRAFT_253024
Magnesium transporter NIPA, and Regulation of cellular response to growth factor stimulus: K437DRAFT_223699, K437DRAFT_262357, K437DRAFT_256493, K437DRAFT_255428, K437DRAFT_94759
Regulation of actin filament organization, and Actin: K437DRAFT_259577, K437DRAFT_251097, K437DRAFT_259262, K437DRAFT_240435, K437DRAFT_259532, K437DRAFT_279355, K437DRAFT_259654, K437DRAFT_270557, K437DRAFT_259229, K437DRAFT_239486, K437DRAFT_152102, K437DRAFT_257013, K437DRAFT_256912, K437DRAFT_256569, K437DRAFT_257437, K437DRAFT_256188, K437DRAFT_257280, K437DRAFT_125360, K437DRAFT_100561, K437DRAFT_255823, K437DRAFT_254834, K437DRAFT_253195, K437DRAFT_254799, K437DRAFT_253024
Mixed, incl. DHHC palmitoyltransferase, and Euchromatin: K437DRAFT_270778, K437DRAFT_178422, K437DRAFT_171766, K437DRAFT_258863, K437DRAFT_238121, K437DRAFT_235752, K437DRAFT_102156, K437DRAFT_255785, K437DRAFT_273876, K437DRAFT_294169, K437DRAFT_85910, K437DRAFT_216382, K437DRAFT_273319, K437DRAFT_289912, K437DRAFT_2555, K437DRAFT_147875, K437DRAFT_148006, K437DRAFT_219769, K437DRAFT_161194, K437DRAFT_253925
RHO GTPases Activate WASPs and WAVEs, and Actin depolymerisation factor/cofilin -like domains: K437DRAFT_259577, K437DRAFT_259262, K437DRAFT_240435, K437DRAFT_259532, K437DRAFT_279355, K437DRAFT_259654, K437DRAFT_270557, K437DRAFT_239486, K437DRAFT_152102, K437DRAFT_257013, K437DRAFT_256569, K437DRAFT_257437, K437DRAFT_256188, K437DRAFT_257280, K437DRAFT_253195, K437DRAFT_253024
Mixed, incl. DHHC palmitoyltransferase, and Vacuole inheritance: K437DRAFT_171766, K437DRAFT_258863, K437DRAFT_238121, K437DRAFT_235752, K437DRAFT_102156, K437DRAFT_255785, K437DRAFT_273876, K437DRAFT_294169, K437DRAFT_289912, K437DRAFT_2555, K437DRAFT_147875, K437DRAFT_219769
DHHC palmitoyltransferase, and Vacuole inheritance: K437DRAFT_235752, K437DRAFT_102156, K437DRAFT_273876, K437DRAFT_289912, K437DRAFT_147875, K437DRAFT_219769
Arp2/3 protein complex, and Arp2/3 complex binding: K437DRAFT_259577, K437DRAFT_259262, K437DRAFT_259532, K437DRAFT_259654, K437DRAFT_239486, K437DRAFT_152102, K437DRAFT_257013, K437DRAFT_257437, K437DRAFT_256188, K437DRAFT_257280
Mixed, incl. Euchromatin, and Ion channel regulatory protein UNC-93: K437DRAFT_270778, K437DRAFT_85910, K437DRAFT_273319, K437DRAFT_148006, K437DRAFT_253925
Mixed, incl. UDP-glucose transmembrane transporter activity, and 3-5 DNA helicase activity: K437DRAFT_258164, K437DRAFT_263768, K437DRAFT_226999, K437DRAFT_243544, K437DRAFT_218788
Arp2/3 protein complex: K437DRAFT_259577, K437DRAFT_259262, K437DRAFT_152102, K437DRAFT_257013, K437DRAFT_257437
Positive regulation of Arp2/3 complex-mediated actin nucleation, and Lipid tube assembly: K437DRAFT_240435, K437DRAFT_279355, K437DRAFT_270557, K437DRAFT_256569, K437DRAFT_253195, K437DRAFT_253024
Actin filament depolymerization, and Cell septum assembly: K437DRAFT_251097, K437DRAFT_259229, K437DRAFT_256912, K437DRAFT_125360, K437DRAFT_255823
Mixed, incl. PKMTs methylate histone lysines, and Structural constituent of chromatin: K437DRAFT_240961, K437DRAFT_229481, K437DRAFT_211361, K437DRAFT_215288, K437DRAFT_279663, K437DRAFT_23703, K437DRAFT_37565, K437DRAFT_212736, K437DRAFT_208076, K437DRAFT_240952, K437DRAFT_227531, K437DRAFT_190566, K437DRAFT_259220, K437DRAFT_249899, K437DRAFT_226983, K437DRAFT_258391, K437DRAFT_258025, K437DRAFT_270301, K437DRAFT_227728, K437DRAFT_225559, K437DRAFT_167673, K437DRAFT_268532, K437DRAFT_139704, K437DRAFT_278894, K437DRAFT_256903, K437DRAFT_262806, K437DRAFT_274892, K437DRAFT_294999, K437DRAFT_267850, K437DRAFT_224727, K437DRAFT_262977, K437DRAFT_289731, K437DRAFT_266030, K437DRAFT_260666, K437DRAFT_293286, K437DRAFT_218762, K437DRAFT_133069, K437DRAFT_71077, K437DRAFT_24093, K437DRAFT_231171, K437DRAFT_271581, K437DRAFT_242549
Mixed, incl. PKMTs methylate histone lysines, and Structural constituent of chromatin: K437DRAFT_240961, K437DRAFT_229481, K437DRAFT_211361, K437DRAFT_215288, K437DRAFT_279663, K437DRAFT_37565, K437DRAFT_212736, K437DRAFT_208076, K437DRAFT_240952, K437DRAFT_227531, K437DRAFT_259220, K437DRAFT_249899, K437DRAFT_226983, K437DRAFT_258391, K437DRAFT_258025, K437DRAFT_270301, K437DRAFT_227728, K437DRAFT_167673, K437DRAFT_268532, K437DRAFT_139704, K437DRAFT_278894, K437DRAFT_256903, K437DRAFT_262806, K437DRAFT_274892, K437DRAFT_267850, K437DRAFT_224727, K437DRAFT_262977, K437DRAFT_289731, K437DRAFT_260666, K437DRAFT_293286, K437DRAFT_218762, K437DRAFT_133069, K437DRAFT_71077, K437DRAFT_24093, K437DRAFT_231171, K437DRAFT_271581, K437DRAFT_242549
Mixed, incl. Histone lysine methylation, and Structural constituent of chromatin: K437DRAFT_240961, K437DRAFT_229481, K437DRAFT_211361, K437DRAFT_215288, K437DRAFT_279663, K437DRAFT_37565, K437DRAFT_212736, K437DRAFT_208076, K437DRAFT_240952, K437DRAFT_227531, K437DRAFT_249899, K437DRAFT_226983, K437DRAFT_258391, K437DRAFT_270301, K437DRAFT_227728, K437DRAFT_268532, K437DRAFT_278894, K437DRAFT_256903, K437DRAFT_262806, K437DRAFT_274892, K437DRAFT_267850, K437DRAFT_224727, K437DRAFT_262977, K437DRAFT_289731, K437DRAFT_260666, K437DRAFT_218762, K437DRAFT_133069, K437DRAFT_71077, K437DRAFT_24093, K437DRAFT_231171, K437DRAFT_271581, K437DRAFT_242549
Mixed, incl. Structural constituent of chromatin, and Set1C/COMPASS complex: K437DRAFT_240961, K437DRAFT_211361, K437DRAFT_215288, K437DRAFT_279663, K437DRAFT_212736, K437DRAFT_208076, K437DRAFT_240952, K437DRAFT_227531, K437DRAFT_258391, K437DRAFT_268532, K437DRAFT_278894, K437DRAFT_256903, K437DRAFT_274892, K437DRAFT_224727, K437DRAFT_262977, K437DRAFT_289731, K437DRAFT_260666, K437DRAFT_218762, K437DRAFT_133069, K437DRAFT_24093, K437DRAFT_231171, K437DRAFT_271581, K437DRAFT_242549
Mixed, incl. Structural constituent of chromatin, and Set1C/COMPASS complex: K437DRAFT_240961, K437DRAFT_211361, K437DRAFT_215288, K437DRAFT_279663, K437DRAFT_212736, K437DRAFT_240952, K437DRAFT_227531, K437DRAFT_258391, K437DRAFT_268532, K437DRAFT_274892, K437DRAFT_224727, K437DRAFT_262977, K437DRAFT_260666, K437DRAFT_218762, K437DRAFT_133069, K437DRAFT_24093, K437DRAFT_231171, K437DRAFT_271581
Mixed, incl. Set1C/COMPASS complex, and Histone H3/CENP-A: K437DRAFT_215288, K437DRAFT_279663, K437DRAFT_240952, K437DRAFT_258391, K437DRAFT_224727, K437DRAFT_218762, K437DRAFT_231171
Histone H2A/H2B/H3, and ISWI-type complex: K437DRAFT_240961, K437DRAFT_211361, K437DRAFT_212736, K437DRAFT_133069, K437DRAFT_24093, K437DRAFT_271581
JmjN domain, and Ruffle: K437DRAFT_208076, K437DRAFT_278894, K437DRAFT_256903, K437DRAFT_289731, K437DRAFT_242549
Histone-lysine N-methyltransferase activity: K437DRAFT_37565, K437DRAFT_249899, K437DRAFT_226983, K437DRAFT_227728, K437DRAFT_267850
Protein deacylation, and Amine oxidase: K437DRAFT_229078, K437DRAFT_241288, K437DRAFT_240226, K437DRAFT_264490, K437DRAFT_259885, K437DRAFT_276391, K437DRAFT_227122, K437DRAFT_157948, K437DRAFT_227407, K437DRAFT_184335, K437DRAFT_157937, K437DRAFT_257183, K437DRAFT_157777, K437DRAFT_225840, K437DRAFT_247105, K437DRAFT_234693, K437DRAFT_33279, K437DRAFT_281506, K437DRAFT_253588, K437DRAFT_61039, K437DRAFT_272847, K437DRAFT_252897
Histone deacetylation, and Histone deacetylase domain: K437DRAFT_229078, K437DRAFT_241288, K437DRAFT_240226, K437DRAFT_264490, K437DRAFT_276391, K437DRAFT_227122, K437DRAFT_227407, K437DRAFT_157937, K437DRAFT_257183, K437DRAFT_225840, K437DRAFT_247105, K437DRAFT_234693, K437DRAFT_33279, K437DRAFT_253588, K437DRAFT_61039, K437DRAFT_272847
Rpd3S/Clr6-CII complex, and Positive regulation of chromosome organization: K437DRAFT_240226, K437DRAFT_276391, K437DRAFT_227407, K437DRAFT_225840, K437DRAFT_33279, K437DRAFT_61039, K437DRAFT_272847
Amine oxidase, and Regulation of PTEN gene transcription: K437DRAFT_229078, K437DRAFT_241288, K437DRAFT_227122, K437DRAFT_157937, K437DRAFT_257183
SWI/SNF superfamily-type complex, and SWIB domain: K437DRAFT_217072, K437DRAFT_48877, K437DRAFT_260377, K437DRAFT_21533, K437DRAFT_260224, K437DRAFT_263847, K437DRAFT_239573, K437DRAFT_159992, K437DRAFT_257657, K437DRAFT_274083, K437DRAFT_245912, K437DRAFT_273483, K437DRAFT_267210, K437DRAFT_232182, K437DRAFT_215934, K437DRAFT_292530, K437DRAFT_232817
RMTs methylate histone arginines, and SWIB domain: K437DRAFT_217072, K437DRAFT_260377, K437DRAFT_21533, K437DRAFT_260224, K437DRAFT_239573, K437DRAFT_257657, K437DRAFT_273483, K437DRAFT_267210, K437DRAFT_232182, K437DRAFT_215934, K437DRAFT_292530, K437DRAFT_232817
SWI/SNF complex, and HSA domain: K437DRAFT_260224, K437DRAFT_257657, K437DRAFT_273483, K437DRAFT_267210, K437DRAFT_232182, K437DRAFT_292530
H4 histone acetyltransferase complex, and Regulation of TP53 Activity through Acetylation: K437DRAFT_216781, K437DRAFT_260160, K437DRAFT_68445, K437DRAFT_259398, K437DRAFT_249610, K437DRAFT_257042, K437DRAFT_295433, K437DRAFT_125829, K437DRAFT_102632, K437DRAFT_274430, K437DRAFT_233722, K437DRAFT_55963, K437DRAFT_254822, K437DRAFT_242650, K437DRAFT_292397, K437DRAFT_253406, K437DRAFT_243037, K437DRAFT_151000, K437DRAFT_173958, K437DRAFT_272187
H4 histone acetyltransferase complex, and H3 histone acetyltransferase complex: K437DRAFT_216781, K437DRAFT_260160, K437DRAFT_68445, K437DRAFT_259398, K437DRAFT_249610, K437DRAFT_295433, K437DRAFT_102632, K437DRAFT_274430, K437DRAFT_233722, K437DRAFT_55963, K437DRAFT_242650, K437DRAFT_292397, K437DRAFT_253406, K437DRAFT_243037, K437DRAFT_173958
H4 histone acetyltransferase complex: K437DRAFT_216781, K437DRAFT_260160, K437DRAFT_249610, K437DRAFT_295433, K437DRAFT_102632, K437DRAFT_274430, K437DRAFT_233722, K437DRAFT_55963, K437DRAFT_253406, K437DRAFT_173958
H4 histone acetyltransferase complex: K437DRAFT_102632, K437DRAFT_274430, K437DRAFT_233722, K437DRAFT_55963, K437DRAFT_173958
Mixed, incl. Ino80 complex, and DNA binding, bending: K437DRAFT_260180, K437DRAFT_229700, K437DRAFT_259605, K437DRAFT_259900, K437DRAFT_15029, K437DRAFT_249295, K437DRAFT_226283, K437DRAFT_256384, K437DRAFT_268783, K437DRAFT_223075, K437DRAFT_223452, K437DRAFT_245773, K437DRAFT_209268, K437DRAFT_233479, K437DRAFT_210342, K437DRAFT_218621, K437DRAFT_221784, K437DRAFT_217678, K437DRAFT_221519
Ino80 complex, and DNA insertion or deletion binding: K437DRAFT_260180, K437DRAFT_229700, K437DRAFT_259900, K437DRAFT_249295, K437DRAFT_256384, K437DRAFT_268783, K437DRAFT_223452, K437DRAFT_209268, K437DRAFT_233479, K437DRAFT_221784
